UMP biosynthesis via de novo pathway in Allopusillimonas soli

Class: Pyrimidine metabolism. Proteins placed by automatic annotation (unreviewed entries).

Sub-pathway: (S)-dihydroorotate from bicarbonate
Step 1 of 3: carbamoyl-phosphate synthase (glutamine-hydrolyzing) (EC 6.3.5.5); glutaminase (EC 3.5.1.2). Genes: carA (H0A68_16935, A0A853FIJ8)
  hydrogencarbonate + L-glutamine + 2 ATP + H2O = carbamoyl phosphate + L-glutamate + 2 ADP + phosphate + 2 H(+) [RHEA:18633]
  L-glutamine + H2O = L-glutamate + NH4(+) [RHEA:15889]
Step 1 of 3: carbamoyl-phosphate synthase (glutamine-hydrolyzing) (EC 6.3.5.5); carbamoyl-phosphate synthase (ammonia) (EC 6.3.4.16). Genes: carB (H0A68_16940, A0A853FJM1)
  hydrogencarbonate + L-glutamine + 2 ATP + H2O = carbamoyl phosphate + L-glutamate + 2 ADP + phosphate + 2 H(+) [RHEA:18633]
  hydrogencarbonate + NH4(+) + 2 ATP = carbamoyl phosphate + 2 ADP + phosphate + 2 H(+) [RHEA:18029]
Step 2 of 3: aspartate carbamoyltransferase (EC 2.1.3.2). Genes: H0A68_08655 (A0A853FEK6)
  carbamoyl phosphate + L-aspartate = N-carbamoyl-L-aspartate + phosphate + H(+) [RHEA:20013]
Step 3 of 3: dihydroorotase (EC 3.5.2.3). Genes: pyrC (H0A68_17845, A0A853FD52)
  (S)-dihydroorotate + H2O = N-carbamoyl-L-aspartate + H(+) [RHEA:24296]

Sub-pathway: orotate from (S)-dihydroorotate (quinone route)
Step 1 of 1: dihydroorotate dehydrogenase (quinone) (EC 1.3.5.2). Genes: pyrD (H0A68_19220, A0A853FJV0)
  (S)-dihydroorotate + a quinone = orotate + a quinol [RHEA:30187]

Sub-pathway: UMP from orotate
Step 1 of 2: orotate phosphoribosyltransferase (EC 2.4.2.10). Genes: pyrE (H0A68_04975, A0A853F8A6)
  orotidine 5'-phosphate + diphosphate = orotate + 5-phospho-alpha-D-ribose 1-diphosphate [RHEA:10380]
Step 2 of 2: orotidine-5'-phosphate decarboxylase (EC 4.1.1.23). Genes: pyrF (H0A68_12435, A0A853FAE6)
  orotidine 5'-phosphate + H(+) = UMP + CO2 [RHEA:11596]
